Organism: Fragaria vesca
Source: MapMan bin assignment (PLAZA 5.0)

Genes assigned to this bin (8):
FvH4_1g12280, FvH4_1g24490, FvH4_1g25230, FvH4_2g27350, FvH4_5g07640, FvH4_6g52750, FvH4_6g52752, FvH4_6g52755

MapMan bin: Enzyme classification > EC_1 oxidoreductases > EC_1.2 oxidoreductase acting on aldehyde or oxo group of donor
Identifier: 50.1.2
Parent bin: Enzyme classification > EC_1 oxidoreductases
